# Nutrient uptake > nitrogen assimilation > ammonium assimilation

Organism: Saccharum spontaneum
Source: MapMan bin assignment (PLAZA 5.0)

Nutrient uptake > nitrogen assimilation > ammonium assimilation > glutamine synthetase activities (11):
Sspon.01G0007760-1A, Sspon.01G0007760-1P, Sspon.01G0007760-3D, Sspon.01G0026870-1A, Sspon.01G0026870-2D, Sspon.04G0004050-1A, Sspon.04G0004050-2B, Sspon.04G0004050-3C, Sspon.04G0004050-4D, Sspon.05G0021990-1B, Sspon.05G0021990-2C

Nutrient uptake > nitrogen assimilation > ammonium assimilation > glutamate synthase activities (5):
- Sspon.03G0009080-1A
- Sspon.03G0009080-1P
- Sspon.03G0009080-3C
- Sspon.07G0002550-3C
- Sspon.02G0001660-1P

Identifier: 25.1.4
Parent bin: Nutrient uptake > nitrogen assimilation
Child terms with annotated genes: Nutrient uptake > nitrogen assimilation > ammonium assimilation > glutamine synthetase activities (11); Nutrient uptake > nitrogen assimilation > ammonium assimilation > glutamate synthase activities (5)
